Organism: Populus trichocarpa
Source: MapMan bin assignment (PLAZA 5.0)

Phosphometabolite transporter (10):
LOC18095931 LOC18103067 LOC7454423 LOC7456262 LOC7456895 LOC7457744 LOC7479078 LOC7487864 LOC7493871 LOC7498210

Nucleotide sugar transporter (5):
- LOC18095523 (probable sugar phosphate/phosphate translocator At3g14410)
- LOC7477197 (probable sugar phosphate/phosphate translocator At3g17430)
- LOC7459026 (probable sugar phosphate/phosphate translocator At4g32390)
- LOC18101862 (probable sugar phosphate/phosphate translocator At1g48230)
- LOC7471588 (probable sugar phosphate/phosphate translocator At5g25400)

Nucleotide sugar transporter (8):
LOC7496116 LOC7494469 LOC7465819 LOC7478092 LOC7468014 LOC7481502 LOC7468919 LOC7458093

Phosphometabolite transporter (2):
LOC7466473 LOC7469152

Nucleotide sugar transporter (10):
LOC18098206, LOC18104687, LOC7457148, LOC7458452, LOC7458815, LOC7468762, LOC7471727, LOC7472127, LOC7486348, LOC7492483

Nucleotide sugar transporter (6):
LOC112325071, LOC7460027, LOC7466838, LOC7480922, LOC7481486, LOC7486100

Nucleotide sugar transporter (6):
- LOC7497583 (UDP-galactose/UDP-glucose transporter 3)
- LOC7479253 (UDP-galactose/UDP-glucose transporter 2)
- LOC7478076 (UDP-galactose/UDP-glucose transporter 2)
- LOC7482606 (UDP-galactose/UDP-glucose transporter 3)
- LOC7465135 (UDP-galactose/UDP-glucose transporter 5B)
- LOC7496932 (UDP-galactose/UDP-glucose transporter 4)

Nucleotide sugar transporter (3):
- LOC18106967 (CMP-sialic acid transporter 3)
- LOC7462117 (CMP-sialic acid transporter 2)
- LOC7464599 (CMP-sialic acid transporter 2)

Nucleotide sugar transporter (3):
- LOC7458227 (CMP-sialic acid transporter 1)
- LOC7466056 (CMP-sialic acid transporter 4)
- LOC7472718 (CMP-sialic acid transporter 1)

Nucleotide sugar transporter (5):
LOC7458374 LOC7458721 LOC7459877 LOC7468646 LOC7489176

Nucleotide sugar transporter (2):
- LOC7471506 (UDP-N-acetylglucosamine transporter ROCK1)
- LOC7490211 (UDP-N-acetylglucosamine transporter ROCK1)

MapMan bin: Solute transport > carrier-mediated transport > DMT superfamily > NST-TPT group
Identifier: 24.2.1.1
Parent bin: Solute transport > carrier-mediated transport > DMT superfamily
Child terms with annotated genes: Solute transport > carrier-mediated transport > DMT superfamily > NST-TPT group > phosphometabolite transporter (TPT/PPT/GPT/XPT) (10); Solute transport > carrier-mediated transport > DMT superfamily > NST-TPT group > nucleotide sugar transporter (UAfT) (5); Solute transport > carrier-mediated transport > DMT superfamily > NST-TPT group > nucleotide sugar transporter (UUAT) (8); Solute transport > carrier-mediated transport > DMT superfamily > NST-TPT group > phosphometabolite transporter (KVAG) (2); Solute transport > carrier-mediated transport > DMT superfamily > NST-TPT group > nucleotide sugar transporter (URGT/UXT) (10); Solute transport > carrier-mediated transport > DMT superfamily > NST-TPT group > nucleotide sugar transporter (GONST1/2/3/4) (6); Solute transport > carrier-mediated transport > DMT superfamily > NST-TPT group > nucleotide sugar transporter (UTR1/5) (6); Solute transport > carrier-mediated transport > DMT superfamily > NST-TPT group > nucleotide sugar transporter (UTR6) (3); Solute transport > carrier-mediated transport > DMT superfamily > NST-TPT group > nucleotide sugar transporter (CSTLP) (3); Solute transport > carrier-mediated transport > DMT superfamily > NST-TPT group > nucleotide sugar transporter (UTR7) (5); Solute transport > carrier-mediated transport > DMT superfamily > NST-TPT group > nucleotide sugar transporter (ROCK) (2)
